Pathway: RNA degradation - Bacteroides nordii
KEGG pathway bno03018
Organism: Bacteroides nordii (Prokaryotes > Bacteria > Bacteroidota > Bacteroides)
Derived from the reference map by orthology, which does not show that the pathway is active here.
Class: Genetic Information Processing > Folding, sorting and degradation

[Genes]
  eno (K8P02_03165): phosphopyruvate hydratase [K01689; EC 4.2.1.11]
  pnp (K8P02_16600): polyribonucleotide nucleotidyltransferase [K00962; EC 2.7.7.8]
  K8P02_04810: DEAD/DEAH box helicase [K11927; EC 5.6.2.7]
  rnr (K8P02_17880): ribonuclease R [K12573; EC 3.1.13.1]
  K8P02_18970: DEAD/DEAH box helicase [K05592; EC 5.6.2.7]
  K8P02_03435: RecQ family ATP-dependent DNA helicase [K03654; EC 5.6.2.4]
  recQ (K8P02_12960): DNA helicase RecQ [K03654; EC 5.6.2.4]
  K8P02_13965: RecQ family ATP-dependent DNA helicase [K03654; EC 5.6.2.4]
  recQ (K8P02_15105): DNA helicase RecQ [K03654; EC 5.6.2.4]
  rho (K8P02_11640): transcription termination factor Rho [K03628]
  rny (K8P02_02435): ribonuclease Y [K18682; EC 3.1.-.-]
  pfkA (K8P02_01395): 6-phosphofructokinase [K00850; EC 2.7.1.11]
  dnaK (K8P02_03415): molecular chaperone DnaK [K04043]
  groL (K8P02_12875): chaperonin GroEL [K04077; EC 5.6.1.7]
  K8P02_13465: RNA degradosome polyphosphate kinase [K00937; EC 2.7.4.1]
  K8P02_13190: CCA tRNA nucleotidyltransferase [K00974; EC 2.7.7.72, 3.1.3.-, 3.1.4.-]
